Purine nucleoside salvage in Xenopus laevis

Class: Purine metabolism. Proteins placed by automatic annotation (unreviewed entries).

Member: purine-nucleoside phosphorylase (EC 2.4.2.1). Genes: pnp.S (A0A1L8HPU5)
  guanosine + phosphate = alpha-D-ribose 1-phosphate + guanine [RHEA:13233]
  inosine + phosphate = alpha-D-ribose 1-phosphate + hypoxanthine [RHEA:27646]
  2'-deoxyinosine + phosphate = 2-deoxy-alpha-D-ribose 1-phosphate + hypoxanthine [RHEA:27750]
  2'-deoxyguanosine + phosphate = 2-deoxy-alpha-D-ribose 1-phosphate + guanine [RHEA:27738]
Member: purine-nucleoside phosphorylase (EC 2.4.2.1). Genes: pnp.L (Q7SYP6)
  inosine + phosphate = alpha-D-ribose 1-phosphate + hypoxanthine [RHEA:27646]
  guanosine + phosphate = alpha-D-ribose 1-phosphate + guanine [RHEA:13233]
  2'-deoxyguanosine + phosphate = 2-deoxy-alpha-D-ribose 1-phosphate + guanine [RHEA:27738]
  2'-deoxyinosine + phosphate = 2-deoxy-alpha-D-ribose 1-phosphate + hypoxanthine [RHEA:27750]
Other members. Genes: pnp.L (A0A8J0PP56)
